One subsystem of EMBL GEMs Roseivivax halodurans JCM 10272, a genome-scale metabolic model of Roseivivax halodurans JCM 10272: 54 reactions and 37 genes.
The model file names no subsystems; reactions are grouped by the subsystem or pathway that their identifiers have in BiGG, VMH, KEGG or MetaCyc, so a group may be only a fragment of its pathway.

1. Acyl-CoA dehydrogenase (butanoyl-CoA), EC 1.3.99.3
   Butanoyl-CoA + Flavin adenine dinucleotide oxidized ⇌ Crotonoyl-CoA + Flavin adenine dinucleotide reduced  (cytosol)
   Genes: WP_037257409.1 or WP_037259765.1 or WP_037263381.1 or WP_037263772.1 or WP_037266264.1 or WP_037266267.1

2. 3-hydroxyacyl-CoA dehydratase (3-hydroxybutanoyl-CoA), EC 4.2.1.55
   (S)-3-Hydroxybutanoyl-CoA ⇌ Crotonoyl-CoA + H2O  (cytosol)
   Genes: WP_037259678.1 or WP_037261355.1 or WP_037264214.1 or WP_037265253.1 or WP_037266285.1 or WP_084782570.1

3. Acyl-CoA dehydrogenase (hexanoyl-CoA), EC 1.3.99.3
   Flavin adenine dinucleotide oxidized + Hexanoyl-CoA (n-C6:0CoA) ⇌ Flavin adenine dinucleotide reduced + Trans-Hex-2-enoyl-CoA  (cytosol)
   Genes: WP_037257409.1 or WP_037259765.1 or WP_037263381.1 or WP_037263772.1 or WP_037266264.1 or WP_037266267.1

4. 3-hydroxyacyl-CoA dehydratase (3-hydroxyhexanoyl-CoA), EC 4.2.1.74
   (S)-3-Hydroxyhexanoyl-CoA ⇌ H2O + Trans-Hex-2-enoyl-CoA  (cytosol)
   Genes: WP_037259678.1 or WP_037261355.1 or WP_037264214.1 or WP_037265253.1 or WP_084782124.1 or WP_084782570.1

5. Acyl-CoA dehydrogenase (octanoyl-CoA), EC 1.3.99.3
   Flavin adenine dinucleotide oxidized + Octanoyl-CoA (n-C8:0CoA) ⇌ Flavin adenine dinucleotide reduced + Trans-Oct-2-enoyl-CoA  (cytosol)
   Genes: WP_037257409.1 or WP_037259765.1 or WP_037263381.1 or WP_037266264.1 or WP_037266267.1

6. 3-hydroxyacyl-CoA dehydratase (3-hydroxyoctanoyl-CoA), EC 4.2.1.74
   (S)-3-Hydroxyoctanoyl-CoA ⇌ H2O + Trans-Oct-2-enoyl-CoA  (cytosol)
   Genes: WP_037259678.1 or WP_037261355.1 or WP_037264214.1 or WP_037265253.1 or WP_084782124.1 or WP_084782570.1

7. Acyl-CoA dehydrogenase (dodecanoyl-CoA), EC 1.3.99.3
   Dodecanoyl-CoA (n-C12:0CoA) + Flavin adenine dinucleotide oxidized → Trans-Dodec-2-enoyl-CoA + Flavin adenine dinucleotide reduced  (cytosol)
   Genes: WP_037257409.1 or WP_037259765.1 or WP_037263381.1 or WP_037266264.1 or WP_037266267.1

8. 3-hydroxyacyl-CoA dehydratase (3-hydroxydodecanoyl-CoA), EC 4.2.1.74
   (S)-3-Hydroxydodecanoyl-CoA ⇌ Trans-Dodec-2-enoyl-CoA + H2O  (cytosol)
   Genes: WP_037259678.1 or WP_037261355.1 or WP_037264214.1 or WP_037265253.1 or WP_084782570.1

9. Acyl-CoA dehydrogenase (tetradecanoyl-CoA), EC 1.3.99.3
   Flavin adenine dinucleotide oxidized + Tetradecanoyl-CoA (n-C14:0CoA) ⇌ Flavin adenine dinucleotide reduced + Trans-Tetradec-2-enoyl-CoA  (cytosol)
   Genes: WP_037257409.1 or WP_037259765.1 or WP_037263381.1 or WP_037266264.1 or WP_037266267.1

10. 3-cis-2-trans-enoyl-CoA isomerase, EC 5.3.3.8
   Tetradecenoyl-CoA (n-C14:1CoA) ⇌ Trans-Tetradec-2-enoyl-CoA  (cytosol)
   Genes: WP_037259678.1 or WP_037261355.1 or WP_037265253.1 or WP_084782243.1 or WP_084782570.1

11. 3-hydroxyacyl-CoA dehydratase (3-hydroxytetradecanoyl-CoA), EC 4.2.1.74
   (S)-3-Hydroxytetradecanoyl-CoA ⇌ H2O + Trans-Tetradec-2-enoyl-CoA  (cytosol)
   Genes: WP_037259678.1 or WP_037261355.1 or WP_037264214.1 or WP_037265253.1 or WP_084782124.1 or WP_084782570.1

12. Acyl-CoA dehydrogenase (octadecanoyl-CoA)
   Flavin adenine dinucleotide oxidized + Stearoyl-CoA (n-C18:0CoA) ⇌ Flavin adenine dinucleotide reduced + Trans-Octadec-2-enoyl-CoA  (cytosol)
   Genes: WP_037257409.1 or WP_037259765.1 or WP_037263381.1 or WP_037266264.1 or WP_037266267.1

13. 3-cis-2-trans-enoyl-CoA isomerase, EC 5.3.3.8
   Octadecenoyl-CoA (n-C18:1CoA) ⇌ Trans-Octadec-2-enoyl-CoA  (cytosol)
   Genes: WP_037259678.1 or WP_037261355.1 or WP_037265253.1 or WP_084782243.1 or WP_084782570.1

14. 3-hydroxyacyl-CoA dehydratase (3-hydroxyoctadecanoyl-CoA), EC 4.2.1.134
   (S)-3-Hydroxyoctadecanoyl-CoA ⇌ H2O + Trans-Octadec-2-enoyl-CoA  (cytosol)
   Genes: WP_037259678.1 or WP_037261355.1 or WP_037265253.1 or WP_084782570.1

15. 3-cis-2-trans-enoyl-CoA isomerase, EC 5.3.3.8
   Hexadecenoyl-CoA (n-C16:1CoA) ⇌ Trans-Hexadec-2-enoyl-CoA  (cytosol)
   Genes: WP_037259678.1 or WP_037261355.1 or WP_037265253.1 or WP_084782243.1 or WP_084782570.1

16. Acyl-CoA dehydrogenase (hexadecanoyl-CoA), EC 1.3.99.3
   Flavin adenine dinucleotide oxidized + Palmitoyl-CoA (n-C16:0CoA) ⇌ Flavin adenine dinucleotide reduced + Trans-Hexadec-2-enoyl-CoA  (cytosol)
   Genes: WP_037257409.1 or WP_037259765.1 or WP_037263381.1 or WP_037266264.1 or WP_037266267.1

17. 3-hydroxyacyl-CoA dehydratase (3-hydroxyhexadecanoyl-CoA), EC 4.2.1.74
   (S)-3-Hydroxyhexadecanoyl-CoA ⇌ H2O + Trans-Hexadec-2-enoyl-CoA  (cytosol)
   Genes: WP_037259678.1 or WP_037261355.1 or WP_037264214.1 or WP_037265253.1 or WP_084782124.1 or WP_084782570.1

18. Acetyl-CoA C-acetyltransferase, EC 2.3.1.9
   2 Acetyl-CoA ⇌ Acetoacetyl-CoA + Coenzyme A  (cytosol)
   Genes: WP_037263376.1 or WP_037263864.1 or WP_037265238.1 or WP_037266270.1

19. 3-hydroxyacyl-CoA dehydrogenase (acetoacetyl-CoA), EC 1.1.1.35
   Acetoacetyl-CoA + H+ + Nicotinamide adenine dinucleotide - reduced ⇌ (S)-3-Hydroxybutanoyl-CoA + Nicotinamide adenine dinucleotide  (cytosol)
   Genes: WP_037263745.1 or WP_084782570.1

20. 3-hydroxyacyl-CoA dehydrogenase (acetoacetyl-CoA), EC 1.1.1.35
   (S)-3-Hydroxybutanoyl-CoA + Nicotinamide adenine dinucleotide → Acetoacetyl-CoA + H+ + Nicotinamide adenine dinucleotide - reduced  (cytosol)
   Genes: WP_037259242.1 or WP_037266285.1 or WP_084782243.1 or WP_084782570.1

21. 3-ketoacyl-CoA thiolase, EC 2.3.1.9
   Acetoacetyl-CoA + Coenzyme A → 2 Acetyl-CoA  (cytosol)
   Genes: WP_037260568.1

22. Acetyl-CoA C-acyltransferase (butanoyl-CoA) (r), EC 2.3.1.9
   Acetyl-CoA + Butanoyl-CoA ⇌ 3-Oxohexanoyl-CoA + Coenzyme A  (cytosol)
   Genes: WP_037263376.1 or WP_037263864.1

23. 3-hydroxyacyl-CoA dehydrogenase (3-oxohexanoyl-CoA), EC 1.1.1.35
   3-Oxohexanoyl-CoA + H+ + Nicotinamide adenine dinucleotide - reduced ⇌ (S)-3-Hydroxyhexanoyl-CoA + Nicotinamide adenine dinucleotide  (cytosol)
   Genes: WP_037263745.1 or WP_084782570.1

24. 3-hydroxyacyl-CoA dehydrogenase (3-oxohexanoyl-CoA), EC 1.1.1.35
   (S)-3-Hydroxyhexanoyl-CoA + Nicotinamide adenine dinucleotide → 3-Oxohexanoyl-CoA + H+ + Nicotinamide adenine dinucleotide - reduced  (cytosol)
   Genes: WP_037259242.1 or WP_084782243.1 or WP_084782570.1

25. Acetyl-CoA C-acyltransferase (hexanoyl-CoA) (r), EC 2.3.1.9
   Acetyl-CoA + Hexanoyl-CoA (n-C6:0CoA) ⇌ 3-Oxooctanoyl-CoA + Coenzyme A  (cytosol)
   Genes: WP_037263376.1

26. 3-hydroxyacyl-CoA dehydrogenase (3-oxooctanoyl-CoA), EC 1.1.1.35
   3-Oxooctanoyl-CoA + H+ + Nicotinamide adenine dinucleotide - reduced ⇌ (S)-3-Hydroxyoctanoyl-CoA + Nicotinamide adenine dinucleotide  (cytosol)
   Genes: WP_037263745.1 or WP_084782570.1

27. 3-hydroxyacyl-CoA dehydrogenase (3-oxooctanoyl-CoA), EC 1.1.1.35
   (S)-3-Hydroxyoctanoyl-CoA + Nicotinamide adenine dinucleotide → 3-Oxooctanoyl-CoA + H+ + Nicotinamide adenine dinucleotide - reduced  (cytosol)
   Genes: WP_037259242.1 or WP_084782243.1 or WP_084782570.1

28. Acetyl-CoA C-acyltransferase (octanoyl-CoA) (r), EC 2.3.1.9
   Acetyl-CoA + Octanoyl-CoA (n-C8:0CoA) ⇌ 3-Oxodecanoyl-CoA + Coenzyme A  (cytosol)
   Genes: WP_037263376.1

29. 3-hydroxyacyl-CoA dehydrogenase (3-oxodecanoyl-CoA), EC 1.1.1.35
   3-Oxodecanoyl-CoA + H+ + Nicotinamide adenine dinucleotide - reduced ⇌ (S)-3-Hydroxydecanoyl-CoA + Nicotinamide adenine dinucleotide  (cytosol)
   Genes: WP_037263745.1 or WP_084782570.1

30. 3-hydroxyacyl-CoA dehydratase (3-hydroxydecanoyl-CoA), EC 4.2.1.74
   (S)-3-Hydroxydecanoyl-CoA ⇌ Trans-Dec-2-enoyl-CoA + H2O  (cytosol)
   Genes: WP_037259678.1 or WP_037261355.1 or WP_037264214.1 or WP_037265253.1 or WP_084782124.1 or WP_084782570.1

31. Acyl-CoA dehydrogenase (decanoyl-CoA), EC 1.3.99.3
   Decanoyl-CoA (n-C10:0CoA) + Flavin adenine dinucleotide oxidized ⇌ Trans-Dec-2-enoyl-CoA + Flavin adenine dinucleotide reduced  (cytosol)
   Genes: WP_037257409.1 or WP_037259765.1 or WP_037263381.1 or WP_037266264.1 or WP_037266267.1

32. 3-hydroxyacyl-CoA dehydrogenase (3-oxodecanoyl-CoA), EC 1.1.1.35
   (S)-3-Hydroxydecanoyl-CoA + Nicotinamide adenine dinucleotide → 3-Oxodecanoyl-CoA + H+ + Nicotinamide adenine dinucleotide - reduced  (cytosol)
   Genes: WP_037259242.1 or WP_084782243.1 or WP_084782570.1

33. Acetyl-CoA C-acyltransferase (dodecanoyl-CoA) (r), EC 2.3.1.9
   Acetyl-CoA + Dodecanoyl-CoA (n-C12:0CoA) ⇌ 3-Oxotetradecanoyl-CoA + Coenzyme A  (cytosol)
   Genes: WP_037263376.1

34. 3-hydroxyacyl-CoA dehydrogenase (3-oxotetradecanoyl-CoA), EC 1.1.1.35
   3-Oxotetradecanoyl-CoA + H+ + Nicotinamide adenine dinucleotide - reduced ⇌ (S)-3-Hydroxytetradecanoyl-CoA + Nicotinamide adenine dinucleotide  (cytosol)
   Genes: WP_037263745.1 or WP_084782570.1

35. 3-hydroxyacyl-CoA dehydrogenase (3-oxotetradecanoyl-CoA), EC 1.1.1.35
   (S)-3-Hydroxytetradecanoyl-CoA + Nicotinamide adenine dinucleotide → 3-Oxotetradecanoyl-CoA + H+ + Nicotinamide adenine dinucleotide - reduced  (cytosol)
   Genes: WP_037259242.1 or WP_084782243.1 or WP_084782570.1

36. Acetyl-CoA C-acyltransferase (tetradecanoyl-CoA) (r), EC 2.3.1.9
   Acetyl-CoA + Tetradecanoyl-CoA (n-C14:0CoA) ⇌ 3-Oxohexadecanoyl-CoA + Coenzyme A  (cytosol)
   Genes: WP_037263376.1

37. 3-hydroxyacyl-CoA dehydrogenase (3-oxohexadecanoyl-CoA), EC 1.1.1.35
   3-Oxohexadecanoyl-CoA + H+ + Nicotinamide adenine dinucleotide - reduced ⇌ (S)-3-Hydroxyhexadecanoyl-CoA + Nicotinamide adenine dinucleotide  (cytosol)
   Genes: WP_037263745.1 or WP_084782570.1

38. 3-hydroxyacyl-CoA dehydrogenase (3-oxohexadecanoyl-CoA), EC 1.1.1.35
   (S)-3-Hydroxyhexadecanoyl-CoA + Nicotinamide adenine dinucleotide → 3-Oxohexadecanoyl-CoA + H+ + Nicotinamide adenine dinucleotide - reduced  (cytosol)
   Genes: WP_037259242.1 or WP_084782243.1 or WP_084782570.1

39. Acetyl-CoA acyltransferase (hexadecanoyl-CoA), (r)
   3-Oxooctadecanoyl-CoA + Coenzyme A ⇌ Acetyl-CoA + Palmitoyl-CoA (n-C16:0CoA)  (cytosol)
   Genes: WP_037263376.1

40. Acetyl-CoA carboxylase, EC 6.4.1.2
   Acetyl-CoA + ATP + Bicarbonate → ADP + H+ + Malonyl-CoA + Phosphate  (cytosol)
   Genes: WP_037260845.1 and WP_037263449.1 and WP_037263451.1 and WP_037265849.1

41. Malonyl-CoA-ACP transacylase, EC 2.3.1.86
   Acyl carrier protein + Malonyl-CoA ⇌ Coenzyme A + Malonyl-[acyl-carrier protein]  (cytosol)
   Genes: WP_037262142.1

42. Fatty acid biosynthesis (n-C12:0)
   Acetoacetyl-ACP + 14 H+ + 4 Malonyl-[acyl-carrier protein] + 10 Nicotinamide adenine dinucleotide phosphate - reduced → 4 Acyl carrier protein + 4 CO2 + Dodecanoyl-ACP (n-C12:0ACP) + 5 H2O + 10 Nicotinamide adenine dinucleotide phosphate  (cytosol)
   Genes: (WP_037259859.1 and WP_037261628.1 and WP_037261634.1 and WP_037262140.1) or (WP_037261628.1 and WP_037261631.1 and WP_037261634.1 and WP_037262140.1)

43. Acetyl-CoA ACP transacylase, EC 2.3.1.86
   Acyl carrier protein + Acetyl-CoA ⇌ Acetyl-ACP + Coenzyme A  (cytosol)
   Genes: WP_037259859.1 or WP_037261631.1 or WP_037261990.1 or (WP_037261990.1 and WP_037262137.1)

44. Beta-ketoacyl-ACP synthase, EC 2.3.1.86
   Acetyl-ACP + H+ + Malonyl-[acyl-carrier protein] → Acyl carrier protein + Acetoacetyl-ACP + CO2  (cytosol)
   Genes: WP_037259859.1 or WP_037261631.1 or WP_037261990.1 or WP_037262846.1 or (WP_037261990.1 and WP_037262846.1)

45. Fatty acid biosynthesis (n-C14:0)
   Acetoacetyl-ACP + 17 H+ + 5 Malonyl-[acyl-carrier protein] + 12 Nicotinamide adenine dinucleotide phosphate - reduced → 5 Acyl carrier protein + 5 CO2 + 6 H2O + Myristoyl-ACP (n-C14:0ACP) + 12 Nicotinamide adenine dinucleotide phosphate  (cytosol)
   Genes: (WP_037259859.1 and WP_037261628.1 and WP_037261634.1 and WP_037262140.1) or (WP_037261628.1 and WP_037261631.1 and WP_037261634.1 and WP_037262140.1)

46. Fatty acid biosynthesis (n-C16:0)
   Acetoacetyl-ACP + 20 H+ + 6 Malonyl-[acyl-carrier protein] + 14 Nicotinamide adenine dinucleotide phosphate - reduced → 6 Acyl carrier protein + 6 CO2 + 7 H2O + 14 Nicotinamide adenine dinucleotide phosphate + Palmitoyl-ACP (n-C16:0ACP)  (cytosol)
   Genes: (WP_037259859.1 and WP_037261628.1 and WP_037261634.1 and WP_037262140.1) or (WP_037261628.1 and WP_037261631.1 and WP_037261634.1 and WP_037262140.1)

47. 3-hydroxy-myristoyl-ACP synthesis
   Dodecanoyl-ACP (n-C12:0ACP) + 2 H+ + Malonyl-[acyl-carrier protein] + Nicotinamide adenine dinucleotide phosphate - reduced → (R)-3-Hydroxytetradecanoyl-[acyl-carrier protein] + Acyl carrier protein + CO2 + Nicotinamide adenine dinucleotide phosphate  (cytosol)
   Genes: (WP_037259859.1 and WP_037262140.1) or (WP_037261631.1 and WP_037262140.1) or (WP_037257934.1 and WP_037261990.1 and WP_037262846.1) or (WP_037261990.1 and WP_037262846.1 and WP_037263867.1) or (WP_037261990.1 and WP_037262846.1 and WP_037264690.1)

48. Beta-ketoacyl-ACP synthase (2), EC 2.3.1.180
   Acetyl-CoA + H+ + Malonyl-[acyl-carrier protein] → Acetoacetyl-ACP + CO2 + Coenzyme A  (cytosol)
   Genes: WP_037259859.1 or WP_037261990.1 or (WP_037261990.1 and WP_037262846.1)

49. Malonyl-ACP decarboxylase, EC 4.1.1.87
   H+ + Malonyl-[acyl-carrier protein] → Acetyl-ACP + CO2  (cytosol)
   Genes: WP_037259859.1 or WP_037261631.1 or WP_037261990.1 or WP_037262846.1

50. Acetyl-CoA C-acyltransferase (decanoyl-CoA) (r), EC 2.3.1.9
   3-Oxododecanoyl-CoA + Coenzyme A → Acetyl-CoA + Decanoyl-CoA (n-C10:0CoA)  (cytosol)
   Genes: WP_037263376.1

51. 3-hydroxyacyl-CoA dehydrogenase (3-oxododecanoyl-CoA), EC 1.1.1.35
   3-Oxododecanoyl-CoA + H+ + Nicotinamide adenine dinucleotide - reduced ⇌ (S)-3-Hydroxydodecanoyl-CoA + Nicotinamide adenine dinucleotide  (cytosol)
   Genes: WP_037263745.1 or WP_084782570.1

52. 3-hydroxyacyl-CoA dehydrogenase (3-oxododecanoyl-CoA), EC 1.1.1.35
   (S)-3-Hydroxydodecanoyl-CoA + Nicotinamide adenine dinucleotide → 3-Oxododecanoyl-CoA + H+ + Nicotinamide adenine dinucleotide - reduced  (cytosol)
   Genes: WP_037259242.1 or WP_084782243.1 or WP_084782570.1

53. 3-hydroxyacyl-CoA dehydrogenase (3-oxooctadecanoyl-CoA), peroxisomal, EC 1.1.1.35
   3-Oxooctadecanoyl-CoA + H+ + Nicotinamide adenine dinucleotide - reduced ⇌ (S)-3-Hydroxyoctadecanoyl-CoA + Nicotinamide adenine dinucleotide  (cytosol)
   Genes: WP_037263745.1 or WP_084782570.1

54. 3-hydroxyacyl-CoA dehydrogenase (3-oxooctadecanoyl-CoA), EC 1.1.1.35
   (S)-3-Hydroxyoctadecanoyl-CoA + Nicotinamide adenine dinucleotide → 3-Oxooctadecanoyl-CoA + H+ + Nicotinamide adenine dinucleotide - reduced  (cytosol)
   Genes: WP_084782243.1 or WP_084782570.1

Subsystem: Membrane Lipid Metabolism